# Protein modification > phosphorylation > TKL protein kinase superfamily > RLCK-VII receptor-like protein kinase families

Organism: Schrenkiella parvula
Source: MapMan bin assignment (PLAZA 5.0)

Protein modification > phosphorylation > TKL protein kinase superfamily > RLCK-VII receptor-like protein kinase families > receptor-like protein kinase (RLCK-VIIa) (44):
Sp1g06300, Sp1g06550, Sp1g12740, Sp1g18370, Sp1g21800, Sp2g02680, Sp2g02990, Sp2g11880, Sp2g13900, Sp2g17330, Sp2g19220, Sp3g00790, Sp3g01840, Sp3g06010, Sp3g08160, Sp3g18530, Sp3g22530, Sp3g24380, Sp3g30540, Sp4g06740, Sp4g11410, Sp4g11740, Sp4g11750, Sp4g21460, Sp4g21920,
Sp5g07020, Sp5g24900, Sp5g27620, Sp5g29670, Sp5g31490, Sp5g31500, Sp6g07440, Sp6g18270, Sp6g25720, Sp6g27660, Sp6g28990, Sp6g30820, Sp6g39780, Sp6g40150, Sp6g41250, Sp7g06710, Sp7g16480, Sp7g33370, SpUn0027_0010

Protein modification > phosphorylation > TKL protein kinase superfamily > RLCK-VII receptor-like protein kinase families > receptor-like protein kinase (RLCK-VIIb) (1):
Sp1g21360

Identifier: 18.4.1.37
Parent bin: Protein modification > phosphorylation > TKL protein kinase superfamily
Child terms with annotated genes: Protein modification > phosphorylation > TKL protein kinase superfamily > RLCK-VII receptor-like protein kinase families > receptor-like protein kinase (RLCK-VIIa) (44); Protein modification > phosphorylation > TKL protein kinase superfamily > RLCK-VII receptor-like protein kinase families > receptor-like protein kinase (RLCK-VIIb) (1)
